Chlorella Ohadii GEM (fayazsoleymani/c_ohadii_GEM): D-myo-inositol (1,4,5)-trisphosphate degradation
Organism: Chlorella ohadii
3 reactions and 5 genes.
The model file names no subsystems; reactions are grouped by the subsystem or pathway that their identifiers have in BiGG, VMH, KEGG or MetaCyc, so a group may be only a fragment of its pathway.

reaction | equation | compartment | EC | gene rule | PMID
3.1.3.56-RXN: Ins(1,4,5)P3 5-phosphatase;inositol-1,4,5-trisphosphate 5-phosphatase;inositol 1,4,5-trisphosphate 5-phosphatase;D-myo-inositol (1,4,5)-trisphosphate 5-phosphatase;inositol-(1,4,5)-trisphosphate 5-phosphatase | D-myo-inositol (1,4,5)-trisphosphate [cytoplasm] + H2O [cytoplasm] + 0.000116852 prot_KAI7842175.1 [0] → D-myo-inositol (1,4)-bisphosphate [cytoplasm] + phosphate [cytoplasm] | several | 3.1.3.56 | KAI7839018.1 | -
arm_RXN-10952: inositol-4-phosphate monophosphatase;myo-inositol-4-phosphate monophosphatase | 1D-myo-inositol 4-monophosphate [chloroplast] + H2O [chloroplast] → pmet_RXN-10952 [0] | several | 3.1.3.25 | (KAI7843873.1 and KAI7844648.1) or KAI7839287.1 | -
3.1.3.57-RXN: inositol 1,4-bisphosphate 1-phosphatase | H2O + D-myo-inositol (1,4)-bisphosphate → phosphate + 1D-myo-inositol 4-monophosphate | mitochondrion | 3.1.3.57 | KAI7841336.1 | -

Genes: KAI7839018.1, KAI7843873.1, KAI7844648.1, KAI7839287.1, KAI7841336.1